Organism: Microbacterium telephonicum. Proteins placed by automatic annotation (unreviewed entries).

Sub-pathway: L-serine from 3-phospho-D-glycerate
Step 1 of 3: phosphoglycerate dehydrogenase (EC 1.1.1.95); 2-oxoglutarate reductase (EC 1.1.1.399). Genes: C7474_1560 (A0A498C1H0)
  (2R)-3-phosphoglycerate + NAD(+) = 3-phosphooxypyruvate + NADH + H(+) [RHEA:12641]
  (R)-2-hydroxyglutarate + NAD(+) = 2-oxoglutarate + NADH + H(+) [RHEA:49612]
Step 2 of 3: phosphoserine transaminase (EC 2.6.1.52). Genes: C7474_1959 (A0A498BTU2)
  O-phospho-L-serine + 2-oxoglutarate = 3-phosphooxypyruvate + L-glutamate [RHEA:14329]
  4-(phosphooxy)-L-threonine + 2-oxoglutarate = (R)-3-hydroxy-2-oxo-4-phosphooxybutanoate + L-glutamate [RHEA:16573]
Step 3 of 3: phosphoserine phosphatase (EC 3.1.3.3). Genes: C7474_1732 (A0A498C298)
  O-phospho-L-serine + H2O = L-serine + phosphate [RHEA:21208]
  O-phospho-D-serine + H2O = D-serine + phosphate [RHEA:24873]

Pathway: L-serine biosynthesis (amino-acid biosynthesis) in Microbacterium telephonicum.
